EMBL GEMs Neptuniibacter marinus ATR 1 1: Cysteine Metabolism
Organism: Neptuniibacter marinus ATR 1 1
12 reactions and 17 genes.
The model file names no subsystems; reactions are grouped by the subsystem or pathway that their identifiers have in BiGG, VMH, KEGG or MetaCyc, so a group may be only a fragment of its pathway.

- Cys-Gly + H2O -> L-Cysteine + Glycine in the cytosol. Alanyl aminopeptidase (cys-gly) (EC 3.4.13.18), encoded by WP_067865869.1 or WP_067866971.1 or WP_067869941.1.
- L-Cysteine + H2O -> Hydrogen sulfide + Ammonium + Pyruvate in the cytosol. Cysteine Desulfhydrase (EC 4.4.1.8), encoded by WP_067864033.1.
- O-Acetyl-L-serine + Hydrogen sulfide -> Acetate + L-Cysteine + H+ in the cytosol. Cysteine synthase (EC 2.5.1.65), encoded by WP_067862185.1 or WP_067862318.1 or WP_067864033.1.
- L-Cysteine -> L-Alanine + Sulfur in the cytosol. Cysteine desulfurase, encoded by WP_067869941.1.
- ATP + GTP + H2O + Sulfate -> Adenosine 5'-phosphosulfate + GDP + Phosphate + Diphosphate in the cytosol. Sulfate adenyltransferase (EC 2.7.7.4), encoded by WP_067862880.1 or (WP_067862276.1 and WP_067869450.1).
- Adenosine 5'-phosphosulfate + ATP -> ADP + H+ + 3'-Phosphoadenylyl sulfate in the cytosol. Adenylyl-sulfate kinase (EC 2.7.1.25), encoded by WP_067869658.1.
- 3'-Phosphoadenylyl sulfate + Reduced thioredoxin -> 2 H+ + Adenosine 3',5'-bisphosphate + Sulfite + Oxidized thioredoxin in the cytosol. Phosphoadenylyl-sulfate reductase (thioredoxin) (EC 1.8.4.8), encoded by WP_067863000.1 or WP_067865667.1.
- H2O + Adenosine 3',5'-bisphosphate -> AMP + Phosphate in the cytosol. 3',5'-bisphosphate nucleotidase (EC 3.1.3.7), encoded by WP_067869444.1.
- Glutaredoxin (reduced) + 3'-Phosphoadenylyl sulfate -> Glutaredoxin (oxidized) + 2 H+ + Adenosine 3',5'-bisphosphate + Sulfite in the cytosol. Phosphoadenylyl-sulfate reductase (glutaredoxin) (EC 1.8.4.8), encoded by WP_067864239.1 or WP_067866374.1.
- Acetyl-CoA + L-Serine <-> O-Acetyl-L-serine + CoA in the cytosol. Serine O-acetyltransferase (EC 2.3.1.30), encoded by WP_067862540.1.
- O-Acetyl-L-serine + Thiosulfate -> Acetate + S-Sulfo-L-cysteine in the cytosol. O-acetyl-L-serine sulfhydrylase (EC 2.5.1.47), encoded by WP_067862185.1 or WP_082792404.1.
- 2 Reduced glutathione + S-Sulfo-L-cysteine -> L-Cysteine + Oxidized glutathione + H+ + Sulfite in the cytosol. S-sulfo-L-cysteine sulfite lyase, no gene assigned.

Genes: WP_067869658.1, WP_067865869.1, WP_067866971.1, WP_067869941.1, WP_067869444.1, WP_067864033.1, WP_067862185.1, WP_067862318.1, WP_067863000.1, WP_067865667.1, WP_067864239.1, WP_067866374.1, WP_067862880.1, WP_067862276.1, WP_067869450.1, WP_067862540.1, WP_082792404.1